XMP biosynthesis via salvage pathway in Prevotella dentalis DSM 3688

Class: Purine metabolism. Proteins placed by automatic annotation (unreviewed entries).

Sub-pathway: XMP from xanthine
Step 1 of 1: xanthine phosphoribosyltransferase (EC 2.4.2.22). Genes: xpt (Prede_1667, F9D4R8)
  XMP + diphosphate = xanthine + 5-phospho-alpha-D-ribose 1-diphosphate [RHEA:10800]
